# Riboflavin metabolism - Roseomonas fluvialis
KEGG pathway rfl00740
Organism: Roseomonas fluvialis (Prokaryotes > Bacteria > Alphaproteobacteria > Roseomonas)
Projected from a reference pathway through KEGG orthologs, so not all of it need apply to this organism.
Only part of this genome's gene assignments is listed here.
Class: Metabolism > Metabolism of cofactors and vitamins

## Riboflavin biosynthesis, plants and bacteria, GTP => riboflavin/FMN/FAD (module M00125, partly present)
1) GTP => 2,5-Diamino-6-(5-phospho-D-ribosylamino)pyrimidin-4(3H)-one. GTP + 4 H2O <=> Formate + 2,5-Diamino-6-(5-phospho-D-ribosylamino)pyrimidin-4(3H)-one + 2 Orthophosphate (R00425, EC 3.5.4.25). Catalysed by GTP cyclohydrolase II: Rmf_02110; 3,4-dihydroxy 2-butanone 4-phosphate synthase / GTP cyclohydrolase II: Rmf_19420.
2) 2,5-Diamino-6-(5-phospho-D-ribosylamino)pyrimidin-4(3H)-one => 5-Amino-6-(5'-phosphoribosylamino)uracil. 2,5-Diamino-6-(5-phospho-D-ribosylamino)pyrimidin-4(3H)-one + H2O <=> 5-Amino-6-(5'-phosphoribosylamino)uracil + Ammonia (R03459, EC 3.5.4.26). Catalysed by diaminohydroxyphosphoribosylaminopyrimidine deaminase / 5-amino-6-(5-phosphoribosylamino)uracil reductase: Rmf_19400.
3) 5-Amino-6-(5'-phosphoribosylamino)uracil => 5-Amino-6-(5'-phospho-D-ribitylamino)uracil. 5-Amino-6-(5'-phospho-D-ribitylamino)uracil + NADP+ <=> 5-Amino-6-(5'-phosphoribosylamino)uracil + NADPH + H+ (R03458, EC 1.1.1.193). Catalysed by diaminohydroxyphosphoribosylaminopyrimidine deaminase / 5-amino-6-(5-phosphoribosylamino)uracil reductase: Rmf_19400.
4) 5-Amino-6-(5'-phospho-D-ribitylamino)uracil => 5-Amino-6-(1-D-ribitylamino)uracil. Reaction R07280.
5) New starting compound: D-Ribulose 5-phosphate => L-3,4-Dihydroxybutan-2-one 4-phosphate. D-Ribulose 5-phosphate <=> L-3,4-Dihydroxybutan-2-one 4-phosphate + Formate (R07281, EC 4.1.99.12). Catalysed by 3,4-dihydroxy 2-butanone 4-phosphate synthase / GTP cyclohydrolase II: Rmf_19420.
6) 5-Amino-6-(1-D-ribitylamino)uracil + L-3,4-Dihydroxybutan-2-one 4-phosphate => 6,7-Dimethyl-8-(D-ribityl)lumazine. 5-Amino-6-(1-D-ribitylamino)uracil + L-3,4-Dihydroxybutan-2-one 4-phosphate <=> 6,7-Dimethyl-8-(D-ribityl)lumazine + 2 H2O + Orthophosphate (R04457, EC 2.5.1.78). Catalysed by 6,7-dimethyl-8-ribityllumazine synthase: ribH1 (Rmf_19430).
7) 6,7-Dimethyl-8-(D-ribityl)lumazine => Riboflavin. 2 6,7-Dimethyl-8-(D-ribityl)lumazine <=> Riboflavin + 5-Amino-6-(1-D-ribitylamino)uracil (R00066, EC 2.5.1.9). Catalysed by riboflavin synthase: Rmf_19410.
8) Riboflavin => FMN. ATP + Riboflavin <=> ADP + FMN (R00549, EC 2.7.1.26). Catalysed by riboflavin kinase / FMN adenylyltransferase: Rmf_00400.
9) FMN => FAD. ATP + FMN <=> Diphosphate + FAD (R00161, EC 2.7.7.2). Catalysed by riboflavin kinase / FMN adenylyltransferase: Rmf_00400.

## Further reactions
- FMN => Reduced FMN. Reduced FMN + NAD+ <=> FMN + NADH + H+ (R05705, EC 1.5.1.39). Catalysed by FMN reductase [NAD(P)H]: Rmf_12210.
- FMN => Reduced FMN. Reduced FMN + NADP+ <=> FMN + NADPH + H+ (R05706, EC 1.5.1.39). Catalysed by FMN reductase [NAD(P)H]: Rmf_12210.
- Dimethylallyl diphosphate => Dimethylallyl phosphate. Dimethylallyl diphosphate + H2O <=> Dimethylallyl phosphate + Orthophosphate (R12896, EC 3.6.1.-). Catalysed by ADP-ribose diphosphatase: nudF (Rmf_23730).
